Organism: Phyllobacterium phragmitis. Proteins placed by automatic annotation (unreviewed entries).

Sub-pathway: lipid IV(A) from (3R)-3-hydroxytetradecanoyl-[acyl-carrier-protein] and UDP-N-acetyl-alpha-D-glucosamine
Step 1 of 6: acyl-[acyl-carrier-protein]--UDP-N-acetylglucosamine O-acyltransferase (EC 2.3.1.129). Genes: lpxA (C5748_17460, A0A2S9INZ4)
  a (3R)-hydroxyacyl-[ACP] + UDP-N-acetyl-alpha-D-glucosamine = a UDP-3-O-[(3R)-3-hydroxyacyl]-N-acetyl-alpha-D-glucosamine + holo-[ACP] [RHEA:67812]
Step 2 of 6: UDP-3-O-acyl-N-acetylglucosamine deacetylase (EC 3.5.1.108). Genes: lpxC (C5748_02895, A0A2S9IXC5)
  a UDP-3-O-[(3R)-3-hydroxyacyl]-N-acetyl-alpha-D-glucosamine + H2O = a UDP-3-O-[(3R)-3-hydroxyacyl]-alpha-D-glucosamine + acetate [RHEA:67816]
Step 6 of 6: tetraacyldisaccharide 4'-kinase (EC 2.7.1.130). Genes: lpxK (C5748_19200, A0A2S9IMN3)
  a lipid A disaccharide + ATP = a lipid IVA + ADP + H(+) [RHEA:67840]

Pathway: lipid IV(A) biosynthesis (glycolipid biosynthesis) in Phyllobacterium phragmitis.
